NAD(+) biosynthesis in Novosphingobium hassiacum

Class: Cofactor biosynthesis. Proteins placed by automatic annotation (unreviewed entries).

Sub-pathway: iminoaspartate from L-aspartate (oxidase route)
Step 1 of 1: L-aspartate oxidase (EC 1.4.3.16). Genes: GGQ88_001386 (A0A7W5ZUD3)
  L-aspartate + O2 = iminosuccinate + H2O2 [RHEA:25876]

Sub-pathway: nicotinate D-ribonucleotide from quinolinate
Step 1 of 1: nicotinate-nucleotide diphosphorylase (carboxylating) (EC 2.4.2.19). Genes: GGQ88_001226 (A0A7W5ZYC3)
  nicotinate beta-D-ribonucleotide + CO2 + diphosphate = quinolinate + 5-phospho-alpha-D-ribose 1-diphosphate + 2 H(+) [RHEA:12733]

Sub-pathway: deamido-NAD(+) from nicotinate D-ribonucleotide
Step 1 of 1: nicotinate-nucleotide adenylyltransferase (EC 2.7.7.18). Genes: nadD (GGQ88_001061, A0A7W5ZXY8)
  nicotinate beta-D-ribonucleotide + ATP + H(+) = deamido-NAD(+) + diphosphate [RHEA:22860]

Sub-pathway: NAD(+) from deamido-NAD(+) (L-Gln route)
Step 1 of 1: NAD(+) synthase (glutamine-hydrolyzing) (EC 6.3.5.1). Genes: nadE (GGQ88_002787, A0A7W5ZX18)
  deamido-NAD(+) + L-glutamine + ATP + H2O = L-glutamate + AMP + diphosphate + NAD(+) + H(+) [RHEA:24384]

Not placed at a step:
Other members. Genes: GGQ88_001093 (A0A7W6EV25)
